# RNA biosynthesis > RNA polymerase II-dependent transcription > transcription initiation > TFIIa basal transcription factor heterodimer

Organism: Lotus japonicus
Source: MapMan bin assignment (MapMan store resource 543)

RNA biosynthesis > RNA polymerase II-dependent transcription > transcription initiation > TFIIa basal transcription factor heterodimer > large subunit (2):
lotjagi3g1v0286400 lotjagi3g1v0490400

RNA biosynthesis > RNA polymerase II-dependent transcription > transcription initiation > TFIIa basal transcription factor heterodimer > small subunit (1):
- lotjagi1g1v0135200

Identifier: 15.3.3.1
Parent bin: RNA biosynthesis > RNA polymerase II-dependent transcription > transcription initiation
Child terms with annotated genes: RNA biosynthesis > RNA polymerase II-dependent transcription > transcription initiation > TFIIa basal transcription factor heterodimer > large subunit (2); RNA biosynthesis > RNA polymerase II-dependent transcription > transcription initiation > TFIIa basal transcription factor heterodimer > small subunit (1)
